Terpenoid backbone biosynthesis - Streptomyces rochei
KEGG pathway srj00900
Organism: Streptomyces rochei (Prokaryotes > Bacteria > Actinomycetota > Streptomyces)
Projected from a reference pathway through KEGG orthologs, so not all of it need apply to this organism.
Class: Metabolism > Metabolism of terpenoids and polyketides

Terpenoids, also known as isoprenoids, are a large class of natural products consisting of isoprene (C5) units. There are two biosynthetic pathways, the mevalonate pathway and the non-mevalonate pathway or the MEP/DOXP pathway, for the terpenoid building blocks: isopentenyl diphosphate (IPP) and dimethylallyl diphosphate (DMAPP). The action of prenyltransferases then generates higher-order building blocks: geranyl diphosphate (GPP), farsenyl diphosphate (FPP), and geranylgeranyl diphosphate (GGPP), which are the precursors of monoterpenoids (C10), sesquiterpenoids (C15), and diterpenoids (C20), respectively. Condensation of these building blocks gives rise to the precursors of sterols (C30) and carotenoids (C40). The MEP/DOXP pathway is absent in higher animals and fungi, but in green plants the MEP/DOXP and mevalonate pathways co-exist in separate cellular compartments. The MEP/DOXP pathway, operating in the plastids, is responsible for the formation of essential oil monoterpenes and linalyl acetate, some sesquiterpenes, diterpenes, and carotenoids and phytol. The mevalonate pathway, operating in the cytosol, gives rise to triterpenes, sterols, and most sesquiterpenes.

C5 isoprenoid biosynthesis, non-mevalonate pathway (module M00096, complete in this genome)
(1) D-Glyceraldehyde 3-phosphate + Pyruvate <=> 1-Deoxy-D-xylulose 5-phosphate. Pyruvate + D-Glyceraldehyde 3-phosphate <=> 1-Deoxy-D-xylulose 5-phosphate + CO2 (R05636, EC 2.2.1.7). Catalysed by 1-deoxy-D-xylulose-5-phosphate synthase: SRO_1196, SRO_1780.
(2) 1-Deoxy-D-xylulose 5-phosphate => 2-C-Methyl-D-erythritol 4-phosphate. 2-C-Methyl-D-erythritol 4-phosphate + NADP+ <=> 1-Deoxy-D-xylulose 5-phosphate + NADPH + H+ (R05688, EC 1.1.1.267). Catalysed by 1-deoxy-D-xylulose-5-phosphate reductoisomerase: SRO_2154.
(3) 2-C-Methyl-D-erythritol 4-phosphate => 4-(Cytidine 5'-diphospho)-2-C-methyl-D-erythritol. 2-C-Methyl-D-erythritol 4-phosphate + CTP <=> 4-(Cytidine 5'-diphospho)-2-C-methyl-D-erythritol + Diphosphate (R05633, EC 2.7.7.60). Catalysed by 2-C-methyl-D-erythritol 4-phosphate cytidylyltransferase: SRO_4023.
(4) 4-(Cytidine 5'-diphospho)-2-C-methyl-D-erythritol => 2-Phospho-4-(cytidine 5'-diphospho)-2-C-methyl-D-erythritol. 4-(Cytidine 5'-diphospho)-2-C-methyl-D-erythritol + ATP <=> 2-Phospho-4-(cytidine 5'-diphospho)-2-C-methyl-D-erythritol + ADP (R05634, EC 2.7.1.148). Catalysed by 4-diphosphocytidyl-2-C-methyl-D-erythritol kinase: SRO_4330.
(5) 2-Phospho-4-(cytidine 5'-diphospho)-2-C-methyl-D-erythritol => 2-C-Methyl-D-erythritol 2,4-cyclodiphosphate. 2-Phospho-4-(cytidine 5'-diphospho)-2-C-methyl-D-erythritol <=> 2-C-Methyl-D-erythritol 2,4-cyclodiphosphate + CMP (R05637, EC 4.6.1.12). Catalysed by 2-C-methyl-D-erythritol 2,4-cyclodiphosphate synthase: SRO_4024.
(6) 2-C-Methyl-D-erythritol 2,4-cyclodiphosphate => 1-Hydroxy-2-methyl-2-butenyl 4-diphosphate. 2-C-Methyl-D-erythritol 2,4-cyclodiphosphate + 2 Reduced ferredoxin <=> 1-Hydroxy-2-methyl-2-butenyl 4-diphosphate + H2O + 2 Oxidized ferredoxin (R08689, EC 1.17.7.1). Catalysed by (E)-4-hydroxy-3-methylbut-2-enyl-diphosphate synthase: SRO_1197, SRO_2152. Alternatively: 1-Hydroxy-2-methyl-2-butenyl 4-diphosphate + H2O + Oxidized flavodoxin <=> 2-C-Methyl-D-erythritol 2,4-cyclodiphosphate + Reduced flavodoxin (R10859, EC 1.17.7.3). Catalysed by (E)-4-hydroxy-3-methylbut-2-enyl-diphosphate synthase: SRO_1197, SRO_2152.
(7) 1-Hydroxy-2-methyl-2-butenyl 4-diphosphate => Isopentenyl diphosphate. 1-Hydroxy-2-methyl-2-butenyl 4-diphosphate + 2 Reduced ferredoxin + 2 H+ <=> Isopentenyl diphosphate + 2 Oxidized ferredoxin + H2O (R05884, EC 1.17.7.4). Catalysed by 4-hydroxy-3-methylbut-2-en-1-yl diphosphate reductase: SRO_2735, SRO_2076.
(8) Isopentenyl diphosphate <=> Dimethylallyl diphosphate (R01123, EC 5.3.3.2). Catalysed by isopentenyl-diphosphate Delta-isomerase: SRO_1214.

C10-C20 isoprenoid biosynthesis, bacteria (module M00364, complete in this genome)
(1) Dimethylallyl diphosphate + Isopentenyl diphosphate => Geranyl diphosphate. Dimethylallyl diphosphate + Isopentenyl diphosphate <=> Diphosphate + Geranyl diphosphate (R01658, EC 2.5.1.1). Catalysed by geranylgeranyl diphosphate synthase, type I: SRO_7435, SRO_7455, SRO_7552, SRO_1201, SRO_0017, SRO_2566.
(2) Geranyl diphosphate + Isopentenyl diphosphate => trans,trans-Farnesyl diphosphate. Geranyl diphosphate + Isopentenyl diphosphate <=> Diphosphate + trans,trans-Farnesyl diphosphate (R02003, EC 2.5.1.10). Catalysed by geranylgeranyl diphosphate synthase, type I: SRO_7435, SRO_7455, SRO_7552, SRO_1201, SRO_0017, SRO_2566.
(3) trans,trans-Farnesyl diphosphate + Isopentenyl diphosphate => Geranylgeranyl diphosphate. trans,trans-Farnesyl diphosphate + Isopentenyl diphosphate <=> Diphosphate + Geranylgeranyl diphosphate (R02061, EC 2.5.1.29). Catalysed by geranylgeranyl diphosphate synthase, type I: SRO_7435, SRO_7455, SRO_7552, SRO_1201, SRO_0017, SRO_2566.

Further reactions
Acetyl-CoA <=> Acetoacetyl-CoA. 2 Acetyl-CoA <=> CoA + Acetoacetyl-CoA (R00238, EC 2.3.1.16, 2.3.1.9). Catalysed by acetyl-CoA C-acetyltransferase: SRO_5109, SRO_4393, SRO_2438, SRO_6658, SRO_1232, SRO_5449.
trans-Anhydromevalonate 5-phosphate => Isopentenyl phosphate. trans-Anhydromevalonate 5-phosphate <=> Isopentenyl phosphate + CO2 (R12895, EC 4.1.1.126). Catalysed by flavin prenyltransferase: SRO_3182, SRO_0239.
Geranyl diphosphate + Isopentenyl diphosphate => 2-cis,6-trans-Farnesyl diphosphate. Geranyl diphosphate + Isopentenyl diphosphate <=> 2-cis,6-trans-Farnesyl diphosphate + Diphosphate (R08528, EC 2.5.1.68). Catalysed by short-chain Z-isoprenyl diphosphate synthase: SRO_2758.
1-Hydroxy-2-methyl-2-butenyl 4-diphosphate => Dimethylallyl diphosphate. Dimethylallyl diphosphate + 2 Oxidized ferredoxin + H2O <=> 1-Hydroxy-2-methyl-2-butenyl 4-diphosphate + 2 Reduced ferredoxin + 2 H+ (R08210, EC 1.17.7.4). Catalysed by 4-hydroxy-3-methylbut-2-en-1-yl diphosphate reductase: SRO_2735, SRO_2076.
trans,trans-Farnesyl diphosphate => di-trans,poly-cis-Undecaprenyl diphosphate. trans,trans-Farnesyl diphosphate + 8 Isopentenyl diphosphate <=> di-trans,poly-cis-Undecaprenyl diphosphate + 8 Diphosphate (R06447, EC 2.5.1.31). Catalysed by undecaprenyl diphosphate synthase: SRO_7097, SRO_4945.

Compounds on the reference map, across all species
Pyruvate; Acetyl-CoA; D-Glyceraldehyde 3-phosphate; Isopentenyl diphosphate; Dimethylallyl diphosphate; Acetoacetyl-CoA; Geranyl diphosphate; Geranylgeranyl diphosphate; (S)-3-Hydroxy-3-methylglutaryl-CoA; (R)-Mevalonate; trans,trans-Farnesyl diphosphate; (R)-5-Phosphomevalonate; (2E,6E)-Farnesol; (R)-5-Diphosphomevalonate; all-trans-Hexaprenyl diphosphate; cis-1,4-Polyisoprene; 2-trans,6-trans-Farnesal; all-trans-Nonaprenyl diphosphate; all-trans-Octaprenyl diphosphate; all-trans-Heptaprenyl diphosphate; Protein C-terminal S-farnesyl-L-cysteine; di-trans,poly-cis-Undecaprenyl diphosphate; Protein C-terminal S-farnesyl-L-cysteine methyl ester; Phytyl diphosphate; ditrans,polycis-Polyprenyl diphosphate; Polyprenol; 2-C-Methyl-D-erythritol 4-phosphate; 4-(Cytidine 5'-diphospho)-2-C-methyl-D-erythritol; 2-Phospho-4-(cytidine 5'-diphospho)-2-C-methyl-D-erythritol; 1-Deoxy-D-xylulose 5-phosphate; 2-C-Methyl-D-erythritol 2,4-cyclodiphosphate; 1-Hydroxy-2-methyl-2-butenyl 4-diphosphate; Isoprene; 2-cis,6-trans-Farnesyl diphosphate; all-trans-Decaprenyl diphosphate; trans,octacis-Decaprenyl diphosphate; Farnesylcysteine; 2-cis,6-cis-Farnesyl diphosphate; tritrans,heptacis-Undecaprenyl diphosphate; trans,polycis-Polyprenyl diphosphate; S-Farnesyl protein; trans,trans-Farnesyl phosphate; Isopentenyl phosphate; (R)-Mevalonate 3-phosphate; (R)-Mevalonate 3,5-bisphosphate; trans-Anhydromevalonate 5-phosphate

Modules complete in this genome
C10-C20 isoprenoid biosynthesis, bacteria (M00364)
C10-C20 isoprenoid biosynthesis, archaea (M00365)
C5 isoprenoid biosynthesis, non-mevalonate pathway (M00096)

Related pathways
Glycolysis / Gluconeogenesis; Ubiquinone and other terpenoid-quinone biosynthesis; Cysteine and methionine metabolism; Carotenoid biosynthesis; Sesquiterpenoid and triterpenoid biosynthesis
